7-cyano-7-deazaguanine biosynthesis in Gemmata obscuriglobus

Class: Purine metabolism. Proteins placed by automatic annotation (unreviewed entries).

Member: 6-carboxytetrahydropterin synthase (EC 4.1.2.50). Genes: C1280_06340 (A0A2Z3GZE3), C1280_29880 (A0A2Z3H7G7)
  7,8-dihydroneopterin 3'-triphosphate + H2O = 6-carboxy-5,6,7,8-tetrahydropterin + triphosphate + acetaldehyde + 2 H(+) [RHEA:27966]
Member: 7-carboxy-7-deazaguanine synthase (EC 4.3.99.3). Genes: queE (C1280_19515, A0A2Z3GZR5)
  6-carboxy-5,6,7,8-tetrahydropterin + H(+) = 7-carboxy-7-carbaguanine + NH4(+) [RHEA:27974]
Member: 7-cyano-7-deazaguanine synthase (EC 6.3.4.20). Genes: queC (C1280_31330, A0A2Z3H2M7)
  7-carboxy-7-carbaguanine + NH4(+) + 2 ATP = 7-cyano-7-carbaguanine + 2 AMP + 2 diphosphate + 2 H(+) [RHEA:27982]
